Organism: Phytohabitans rumicis. Proteins placed by automatic annotation (unreviewed entries).

Other members. Genes: Prum_006650 (A0A6V8KPC0), Prum_013750 (A0A6V8KRF5)

Pathway: xylan degradation (glycan degradation) in Phytohabitans rumicis.
